Organism: Pedobacter duraquae. Proteins placed by automatic annotation (unreviewed entries).

Other members. Genes: CLV32_1845 (A0A4R6IL62)

Pathway: GDP-alpha-D-mannose biosynthesis (nucleotide-sugar biosynthesis) in Pedobacter duraquae.
